Organism: Roseovarius indicus. Proteins placed by automatic annotation (unreviewed entries).

Sub-pathway: betaine aldehyde from choline (cytochrome c reductase route)
Step 1 of 1: choline dehydrogenase (EC 1.1.99.1). Genes: XM52_18635 (A0A0T5P5K0), XM52_14190 (A0A0T5P7T9)
  choline + A = betaine aldehyde + AH2 [RHEA:17433]

Not placed at a step:
Other members. Genes: betI (XM52_14205, A0A0T5P7T3)

Pathway: betaine biosynthesis via choline pathway (amine and polyamine biosynthesis) in Roseovarius indicus.
